Organism: Marchantia polymorpha
Source: MapMan bin assignment (MapMan store resource 538)

Genes assigned to this bin (2):
- mapoly0011s0043
- mapoly0070s0030

MapMan bin: Multi-process regulation > TOR (Target Of Rapamycin) signalling > TOR kinase substrates > TOR-dependent kinase (S6K)
Identifier: 27.10.2.1
Parent bin: Multi-process regulation > TOR (Target Of Rapamycin) signalling > TOR kinase substrates
